L-threonine biosynthesis in Pseudoclavibacter endophyticus

Class: Amino-acid biosynthesis. Proteins placed by automatic annotation (unreviewed entries).

Sub-pathway: L-threonine from L-aspartate
Step 1 of 5: aspartate kinase (EC 2.7.2.4). Genes: F8O04_10380 (A0A6H9WBT5)
  L-aspartate + ATP = 4-phospho-L-aspartate + ADP [RHEA:23776]
Step 2 of 5: aspartate-semialdehyde dehydrogenase (EC 1.2.1.11). Genes: asd (F8O04_10390, A0A6H9WKU1)
  L-aspartate 4-semialdehyde + phosphate + NADP(+) = 4-phospho-L-aspartate + NADPH + H(+) [RHEA:24284]
Step 3 of 5: homoserine dehydrogenase (EC 1.1.1.3). Genes: F8O04_06540 (A0A6H9WUL6)
  L-homoserine + NAD(+) = L-aspartate 4-semialdehyde + NADH + H(+) [RHEA:15757]
  L-homoserine + NADP(+) = L-aspartate 4-semialdehyde + NADPH + H(+) [RHEA:15761]
Step 4 of 5: homoserine kinase (EC 2.7.1.39). Genes: thrB (F8O04_06550, A0A6H9WG46)
  L-homoserine + ATP = O-phospho-L-homoserine + ADP + H(+) [RHEA:13985]
Step 5 of 5: threonine synthase (EC 4.2.3.1). Genes: F8O04_06545 (A0A6H9WQA2)
  O-phospho-L-homoserine + H2O = L-threonine + phosphate [RHEA:10840]
